Pathway: Mismatch repair - Dickeya ananatis
KEGG pathway dad03430
Organism: Dickeya ananatis (Prokaryotes > Bacteria > Enterobacteria > Dickeya)
The steps and any description are KEGG's general ones. This genome's genes are matched to them by orthology.
Only part of this genome's gene assignments is listed here.
Class: Genetic Information Processing > Replication and repair

## Genes
- sbcB (V6C41_17675): (GenBank) exodeoxyribonuclease I [K01141; EC 3.1.11.1]
- ligA (V6C41_03490): (GenBank) NAD-dependent DNA ligase LigA [K01972; EC 6.5.1.2]
- ligB (V6C41_07795): (GenBank) NAD-dependent DNA ligase LigB [K01972; EC 6.5.1.2]
- dnaE (V6C41_12910): (GenBank) DNA polymerase III subunit alpha [K02337; EC 2.7.7.7]
- V6C41_10325: DNA polymerase III subunit chi [K02339; EC 2.7.7.7]
- holA (V6C41_13950): (GenBank) DNA polymerase III subunit delta [K02340; EC 2.7.7.7]
- holB (V6C41_20990): (GenBank) DNA polymerase III subunit delta' [K02341; EC 2.7.7.7]
- dnaQ (V6C41_02440): (GenBank) DNA polymerase III subunit epsilon [K02342; EC 2.7.7.7]
- dnaX (V6C41_13550): (GenBank) DNA polymerase III subunit gamma/tau [K02343; EC 2.7.7.7]
- V6C41_11395: DNA polymerase III subunit psi [K02344; EC 2.7.7.7]
- V6C41_18005: DNA polymerase III subunit theta [K02345; EC 2.7.7.7]
- mutL (V6C41_05200): DNA mismatch repair protein MutL [K03572]
- mutH (V6C41_12660): DNA mismatch repair protein MutH [K03573]
- xseA (V6C41_01875): (GenBank) exodeoxyribonuclease VII large subunit [K03601; EC 3.1.11.6]
- xseB (V6C41_13325): (GenBank) exodeoxyribonuclease VII small subunit [K03602; EC 3.1.11.6]
- uvrD (V6C41_06485): (GenBank) DNA helicase II [K03657; EC 5.6.2.4]
- V6C41_04080: DNA adenine methylase [K06223; EC 2.1.1.72]
- dam (V6C41_06150): (GenBank) adenine-specific DNA-methyltransferase [K06223; EC 2.1.1.72]
- recJ (V6C41_11510): single-stranded-DNA-specific exonuclease [K07462; EC 3.1.-.-]
